# Lipid metabolism > phytosterol biosynthesis > phytosterol C4-demethylation complex

Organism: Ananas comosus
Source: MapMan bin assignment (PLAZA 5.0)

Lipid metabolism > phytosterol biosynthesis > phytosterol C4-demethylation complex > methylsterol monooxygenase component SMO1 (2):
- Aco015811
- Aco011779

Lipid metabolism > phytosterol biosynthesis > phytosterol C4-demethylation complex > methylsterol monooxygenase component SMO2 (3):
- LOC109709263 (methylsterol monooxygenase 2-2-like)
- LOC109718708 (methylsterol monooxygenase 2-1-like)
- LOC109719060 (methylsterol monooxygenase 2-1-like)

Lipid metabolism > phytosterol biosynthesis > phytosterol C4-demethylation complex > 3-beta hydroxysteroid dehydrogenase component CSD (3):
- Aco022566
- Aco026474
- Aco004750

Lipid metabolism > phytosterol biosynthesis > phytosterol C4-demethylation complex > sterone ketoreductase component SKR (7):
Aco000232 Aco009713 Aco026057 Aco028361 Aco028362 LOC109711883 LOC109720663

Lipid metabolism > phytosterol biosynthesis > phytosterol C4-demethylation complex > scaffold protein component ERG28 (1):
- Aco002251

Identifier: 5.5.2
Parent bin: Lipid metabolism > phytosterol biosynthesis
Child terms with annotated genes: Lipid metabolism > phytosterol biosynthesis > phytosterol C4-demethylation complex > methylsterol monooxygenase component SMO1 (2); Lipid metabolism > phytosterol biosynthesis > phytosterol C4-demethylation complex > methylsterol monooxygenase component SMO2 (3); Lipid metabolism > phytosterol biosynthesis > phytosterol C4-demethylation complex > 3-beta hydroxysteroid dehydrogenase component CSD (3); Lipid metabolism > phytosterol biosynthesis > phytosterol C4-demethylation complex > sterone ketoreductase component SKR (7); Lipid metabolism > phytosterol biosynthesis > phytosterol C4-demethylation complex > scaffold protein component ERG28 (1)
